Organism: Sclerotinia trifoliorum. Proteins placed by automatic annotation (unreviewed entries).

Other members. Genes: SCLTRI_LOCUS3242 (A0A8H2VSC7)

Pathway: S-adenosylmethioninamine biosynthesis (amine and polyamine biosynthesis) in Sclerotinia trifoliorum.
